Peptidoglycan recycling in Methylophilales bacterium MBRS-H7

Class: Cell wall biogenesis. Proteins placed by automatic annotation (unreviewed entries).

Member: anhydro-N-acetylmuramic acid kinase (EC 2.7.1.170). Genes: anmK (VI33_03205, A0A0H4J3Y7)
  1,6-anhydro-N-acetyl-beta-muramate + ATP + H2O = N-acetyl-D-muramate 6-phosphate + ADP + H(+) [RHEA:24952]
